Trehalose biosynthesis in Rhizobium etli

Class: Glycan biosynthesis. Proteins placed by automatic annotation (unreviewed entries).

Member: alpha,alpha-trehalose-phosphate synthase (UDP-forming) (EC 2.4.1.15). Genes: otsA (NXC12_CH00479, Q66Q98)
  D-glucose 6-phosphate + UDP-alpha-D-glucose = alpha,alpha-trehalose 6-phosphate + UDP + H(+) [RHEA:18889]
